L-lysine degradation via saccharopine pathway in Edaphochlamys debaryana

Class: Amino-acid degradation. Proteins placed by automatic annotation (unreviewed entries).

Sub-pathway: glutaryl-CoA from L-lysine
Step 6 of 6: dihydrolipoyllysine-residue succinyltransferase (EC 2.3.1.61). Genes: HYH03_009747 (A0A835XXG7)
  N(6)-[(R)-dihydrolipoyl]-L-lysyl-[protein] + succinyl-CoA = N(6)-[(R)-S(8)-succinyldihydrolipoyl]-L-lysyl-[protein] + CoA [RHEA:15213]
